# Porphyrin metabolism - Cognaticolwellia beringensis
KEGG pathway cber00860
Organism: Cognaticolwellia beringensis (Prokaryotes > Bacteria > other Gammaproteobacteria > Cognaticolwellia)
The steps and any description are KEGG's general ones. This genome's genes are matched to them by orthology.
Class: Metabolism > Metabolism of cofactors and vitamins

Heme biosynthesis, plants and bacteria, glutamate => heme (module M00121, complete in this genome)
Step 1: L-Glutamate => L-Glutamyl-tRNA(Glu). tRNA(Glu) + L-Glutamate + ATP <=> L-Glutamyl-tRNA(Glu) + Diphosphate + AMP (R05578, EC 6.1.1.17). Catalysed by glutamyl-tRNA synthetase: B5D82_18700.
Step 2: L-Glutamyl-tRNA(Glu) => (S)-4-Amino-5-oxopentanoate. L-Glutamyl-tRNA(Glu) + NADPH + H+ <=> (S)-4-Amino-5-oxopentanoate + tRNA(Glu) + NADP+ (R04109, EC 1.2.1.70). Catalysed by glutamyl-tRNA reductase: B5D82_03700.
Step 3: (S)-4-Amino-5-oxopentanoate => 5-Aminolevulinate. 5-Aminolevulinate <=> (S)-4-Amino-5-oxopentanoate (R02272, EC 5.4.3.8). Catalysed by glutamate-1-semialdehyde 2,1-aminomutase: hemL (B5D82_06475).
Step 4: 5-Aminolevulinate => Porphobilinogen. 2 5-Aminolevulinate <=> Porphobilinogen + 2 H2O (R00036, EC 4.2.1.24). Catalysed by porphobilinogen synthase: B5D82_08530.
Step 5: Porphobilinogen => Hydroxymethylbilane. 4 Porphobilinogen + H2O <=> Hydroxymethylbilane + 4 Ammonia (R00084, EC 2.5.1.61). Catalysed by hydroxymethylbilane synthase: B5D82_08585.
Step 6: Hydroxymethylbilane => Uroporphyrinogen III. Hydroxymethylbilane <=> Uroporphyrinogen III + H2O (R03165, EC 4.2.1.75). Catalysed by uroporphyrinogen-III synthase: B5D82_16695.
Step 7: Uroporphyrinogen III => Coproporphyrinogen III. Uroporphyrinogen III <=> Coproporphyrinogen III + 4 CO2 (R03197, EC 4.1.1.37). Catalysed by uroporphyrinogen decarboxylase: B5D82_10620.
Step 8: Coproporphyrinogen III => Protoporphyrinogen IX. Coproporphyrinogen III + Oxygen <=> Protoporphyrinogen IX + 2 CO2 + 2 H2O (R03220, EC 1.3.3.3). Catalysed by coproporphyrinogen III oxidase: B5D82_08005.
Step 9: Protoporphyrinogen IX => Protoporphyrin. Protoporphyrinogen IX + 3 Acceptor <=> Protoporphyrin + 3 Reduced acceptor (R12605, EC 1.3.99.-). Catalysed by protoporphyrinogen IX oxidase: B5D82_06465.
Step 10: Protoporphyrin => Heme. Protoporphyrin + Fe2+ <=> Heme + 2 H+ (R00310, EC 4.98.1.1). Catalysed by protoporphyrin/coproporphyrin ferrochelatase: B5D82_00725.

Cobalamin biosynthesis, cobyrinate a,c-diamide => cobalamin (module M00122, complete in this genome)
Step 1: Cob(II)yrinate a,c diamide => Adenosyl cobyrinate a,c diamide. 2 ATP + 2 Cob(II)yrinate a,c diamide + [Reduced NADPH---hemoprotein reductase] <=> 2 Triphosphate + 2 Adenosyl cobyrinate a,c diamide + [Oxidized NADPH---hemoprotein reductase] (R12184, EC 2.5.1.17). Catalysed by cob(I)alamin adenosyltransferase: cobO (B5D82_14505), cobO (B5D82_14070).
Step 2: Adenosyl cobyrinate a,c diamide => Adenosyl cobyrinate hexaamide. Adenosyl cobyrinate a,c diamide + 4 L-Glutamine + 4 ATP + 4 H2O <=> Adenosyl cobyrinate hexaamide + 4 L-Glutamate + 4 Orthophosphate + 4 ADP (R05225, EC 6.3.5.10). Catalysed by adenosylcobyric acid synthase: B5D82_14035.
Step 3: Adenosyl cobyrinate hexaamide => Adenosyl cobinamide. ATP + Adenosyl cobyrinate hexaamide + (R)-1-Aminopropan-2-ol <=> ADP + Orthophosphate + Adenosyl cobinamide (R07302, EC 6.3.1.10). Catalysed by cobalamin biosynthesis protein CobC: B5D82_14045; adenosylcobinamide-phosphate synthase: B5D82_14050, B5D82_06760.
Step 4: Adenosyl cobinamide => Adenosyl cobinamide phosphate. Adenosyl cobinamide + ATP <=> Adenosyl cobinamide phosphate + ADP (R05221, EC 2.7.1.156). Catalysed by adenosylcobinamide kinase / adenosylcobinamide-phosphate guanylyltransferase: B5D82_14030. Alternatively: Adenosyl cobinamide + GTP <=> Adenosyl cobinamide phosphate + GDP (R06558, EC 2.7.1.156). Catalysed by adenosylcobinamide kinase / adenosylcobinamide-phosphate guanylyltransferase: B5D82_14030.
Alternative to steps 3-4: Adenosyl cobyrinate hexaamide => Adenosyl cobinamide phosphate. Adenosyl cobyrinate hexaamide + D-1-Aminopropan-2-ol O-phosphate + ATP <=> Adenosyl cobinamide phosphate + ADP + Orthophosphate (R06529, EC 6.3.1.10). Catalysed by cobalamin biosynthesis protein CobC: B5D82_14045; adenosylcobinamide-phosphate synthase: B5D82_14050, B5D82_06760.
Step 5: Adenosyl cobinamide phosphate => Adenosine-GDP-cobinamide. Adenosyl cobinamide phosphate + GTP <=> Adenosine-GDP-cobinamide + Diphosphate (R05222, EC 2.7.7.62). Catalysed by adenosylcobinamide kinase / adenosylcobinamide-phosphate guanylyltransferase: B5D82_14030.
Step 6: New starting compound: Dimethylbenzimidazole => N1-(5-Phospho-alpha-D-ribosyl)-5,6-dimethylbenzimidazole. Nicotinate D-ribonucleotide + Dimethylbenzimidazole <=> Nicotinate + N1-(5-Phospho-alpha-D-ribosyl)-5,6-dimethylbenzimidazole + H+ (R04148, EC 2.4.2.21). Catalysed by nicotinate-nucleotide--dimethylbenzimidazole phosphoribosyltransferase: cobT (B5D82_14020).
Step 7: N1-(5-Phospho-alpha-D-ribosyl)-5,6-dimethylbenzimidazole => alpha-Ribazole. N1-(5-Phospho-alpha-D-ribosyl)-5,6-dimethylbenzimidazole + H2O <=> alpha-Ribazole + Orthophosphate (R04594, EC 3.1.3.73). Catalysed by alpha-ribazole phosphatase: B5D82_14015.
Step 8: Adenosine-GDP-cobinamide + alpha-Ribazole => Cobamide coenzyme. Cobamide coenzyme + GMP <=> Adenosine-GDP-cobinamide + alpha-Ribazole (R05223, EC 2.7.8.26). Catalysed by adenosylcobinamide-GDP ribazoletransferase: B5D82_14025.

Siroheme biosynthesis, glutamyl-tRNA => siroheme (module M00846, complete in this genome)
Step 1: L-Glutamyl-tRNA(Glu) => (S)-4-Amino-5-oxopentanoate. Reaction R04109 (B5D82_03700), as in step 2 of module M00121.
Step 2: (S)-4-Amino-5-oxopentanoate => 5-Aminolevulinate. Reaction R02272 (hemL), as in step 3 of module M00121.
Step 3: 5-Aminolevulinate => Porphobilinogen. Reaction R00036 (B5D82_08530), as in step 4 of module M00121.
Step 4: Porphobilinogen => Hydroxymethylbilane. Reaction R00084 (B5D82_08585), as in step 5 of module M00121.
Step 5: Hydroxymethylbilane => Uroporphyrinogen III. Reaction R03165 (B5D82_16695), as in step 6 of module M00121.
Step 6: Uroporphyrinogen III => Precorrin 2. 2 S-Adenosyl-L-methionine + Uroporphyrinogen III <=> 2 S-Adenosyl-L-homocysteine + Precorrin 2 (R03194, EC 2.1.1.107). Catalysed by uroporphyrin-III C-methyltransferase / precorrin-2 dehydrogenase / sirohydrochlorin ferrochelatase: B5D82_10095; uroporphyrin-III C-methyltransferase: cobA (B5D82_19290); uroporphyrin-III C-methyltransferase: B5D82_08580.
Step 7: Precorrin 2 => Sirohydrochlorin. Precorrin 2 + NAD+ <=> Sirohydrochlorin + NADH + H+ (R03947, EC 1.3.1.76). Catalysed by uroporphyrin-III C-methyltransferase / precorrin-2 dehydrogenase / sirohydrochlorin ferrochelatase: B5D82_10095.
Step 8: Sirohydrochlorin => Siroheme. Siroheme + 2 H+ <=> Fe2+ + Sirohydrochlorin (R02864, EC 4.99.1.4). Catalysed by uroporphyrin-III C-methyltransferase / precorrin-2 dehydrogenase / sirohydrochlorin ferrochelatase: B5D82_10095.

Further reactions
Cobyrinate => Cob(II)yrinate a,c diamide. Cobyrinate + 2 L-Glutamine + 2 ATP + 2 H2O <=> Cob(II)yrinate a,c diamide + 2 L-Glutamate + 2 ADP + 2 Orthophosphate (R05815, EC 6.3.5.11). Catalysed by cobyrinic acid a,c-diamide synthase: B5D82_14065.
Hydrogenobyrinate => Hydrogenobyrinate a,c diamide. Hydrogenobyrinate + 2 L-Glutamine + 2 ATP + 2 H2O <=> Hydrogenobyrinate a,c diamide + 2 Orthophosphate + 2 L-Glutamate + 2 ADP (R05224, EC 6.3.5.9). Catalysed by cobyrinic acid a,c-diamide synthase: B5D82_14065.
Coproporphyrin III => Fe-coproporphyrin III. Fe-coproporphyrin III + 2 H+ <=> Coproporphyrin III + Fe2+ (R11329, EC 4.99.1.9). Catalysed by protoporphyrin/coproporphyrin ferrochelatase: B5D82_00725.
Cob(I)yrinate a,c diamide => Adenosyl cobyrinate a,c diamide. Cob(I)yrinate a,c diamide + ATP <=> Adenosyl cobyrinate a,c diamide + Triphosphate (R05220, EC 2.5.1.17). Catalysed by cob(I)alamin adenosyltransferase: cobO.
Uroporphyrinogen I => Coproporphyrinogen I. Uroporphyrinogen I <=> Coproporphyrinogen I + 4 CO2 (R04972, EC 4.1.1.37). Catalysed by uroporphyrinogen decarboxylase: B5D82_10620.
Fe2+ => Fe3+. Oxygen + 4 Fe2+ + 4 H+ <=> 4 Fe3+ + 2 H2O (R00078, EC 1.16.3.1). Catalysed by bacterioferritin: bfr (B5D82_14435), bfr (B5D82_14440).
Heme => Heme O. Heme + H2O + trans,trans-Farnesyl diphosphate <=> Heme O + Diphosphate (R07411, EC 2.5.1.141). Catalysed by heme o synthase: B5D82_07570.
Heme O => Heme A. Heme O + H2O + 2 Acceptor <=> Heme A + 2 Reduced acceptor (R07412, EC 1.17.99.9). Catalysed by heme a synthase: B5D82_07575.
Cob(I)alamin => Cobamide coenzyme. ATP + Cob(I)alamin <=> Triphosphate + Cobamide coenzyme (R01492, EC 2.5.1.17). Catalysed by cob(I)alamin adenosyltransferase: cobO.
Cobinamide => Adenosyl cobinamide. ATP + Cobinamide <=> Triphosphate + Adenosyl cobinamide (R07268, EC 2.5.1.17). Catalysed by cob(I)alamin adenosyltransferase: cobO.

Modules complete in this genome
Heme biosynthesis, plants and bacteria, glutamate => heme (M00121)
Cobalamin biosynthesis, cobyrinate a,c-diamide => cobalamin (M00122)
Siroheme biosynthesis, glutamyl-tRNA => siroheme (M00846)
